Organism: Zea mays
Source: MapMan bin assignment (PLAZA 5.0)

Genes assigned to this bin (1):
- LOC100193331 (putative cytochrome P450 superfamily protein)

MapMan bin: Phytohormone action > brassinosteroid > biosynthesis > 6-deoxocastasterone 6-oxidase (BR6OX)
Identifier: 11.3.1.5
Parent bin: Phytohormone action > brassinosteroid > biosynthesis
